Riboflavin/FAD biosynthesis in Anaerococcus prevotii DSM 20548

Genome GCF_000024105.1 (Tissierellia); 7 of 12 orthologous groups present.

- ribA, GTP cyclohydrolase II (COG0807; EC 3.5.4.25): APRE_RS05905 (WP_015778086.1, 399 aa)
  GTP + 4 H2O = 2,5-diamino-6-hydroxy-4-(5-phosphoribosylamino)-pyrimidine + formate + 2 phosphate + 3 H(+)
- RibD1, Diaminohydroxyphosphoribosylaminopyrimidine deaminase (COG0117; EC 3.5.4.26): APRE_RS05915 (WP_015778088.1, 357 aa)
  2,5-diamino-6-hydroxy-4-(5-phosphoribosylamino)-pyrimidine + H2O + H(+) = 5-amino-6-(5-phospho-D-ribosylamino)uracil + NH4(+)
- RibD2, 5-amino-6-(5-phosphoribosylamino)uracil reductase (COG1985; EC 1.1.1.193): APRE_RS05915 (WP_015778088.1, 357 aa)
  5-amino-6-(5-phospho-D-ribitylamino)uracil + NADP(+) = 5-amino-6-(5-phospho-D-ribosylamino)uracil + NADPH + H(+)
- RibB, 3,4-dihydroxy-2-butanone 4-phosphate synthase (COG0108; EC 4.1.99.12): APRE_RS05905 (WP_015778086.1, 399 aa)
  D-ribulose 5-phosphate = (2S)-2-hydroxy-3-oxobutyl phosphate + formate + H(+)
- RibE, 6,7-dimethyl-8-ribityllumazine synthase (COG0054; EC 2.5.1.78): APRE_RS05900 (WP_015778085.1, 153 aa)
  (2S)-2-hydroxy-3-oxobutyl phosphate + 5-amino-6-(D-ribitylamino)uracil = 6,7-dimethyl-8-(1-D-ribityl)lumazine + phosphate + 2 H2O + H(+)
- RibC, Riboflavin synthase (COG0307; EC 2.5.1.9): APRE_RS05910 (WP_015778087.1, 204 aa)
  2 6,7-dimethyl-8-(1-D-ribityl)lumazine + H(+) = 5-amino-6-(D-ribitylamino)uracil + riboflavin
- RibF1, FAD synthase (COG0196; EC 2.7.7.2): APRE_RS03215 (WP_015777565.1, 319 aa)
  FMN + ATP + H(+) = FAD + diphosphate
Not found in this genome: gch3 (COG2429), ArfB (COG1402), RibCA (COG1731), RifK (COG1339), RibL (COG0615)
